2662455.3 (emmamglass/ProbioticsAndWomensHealth): Phenylalanine metabolism
Organism: Paraclostridium dentum
11 reactions and 24 genes.
The model file names no subsystems; reactions are grouped by the subsystem or pathway that their identifiers have in BiGG, VMH, KEGG or MetaCyc, so a group may be only a fragment of its pathway.
Identifiers like cdc:CD196_1792 are KEGG genes, often of other species, which seem to stand in for this genome's matching genes.

1. Acetaldehyde Dehydrogenase (Acetylating) (rxn32711_c), EC 1.2.1.10
   Acetaldehyde + NAD + CoA ⇌ NADH + Acetyl-CoA + H+  (cytosol)
   Genes: cdc:CD196_1792 or pdc:CDIF630_03250 or psor:RSJ16_16125

2. 2-phenylacetamide amidohydrolase (rxn32389_c), EC 3.5.1.4
   2-Phenylacetamide + H2O + H+ ⇌ NH3 + PACT  (cytosol)
   Genes: psor:RSJ16_17500 or vei:Veis_0353 or bco:Bcell_0412 or lagg:B0E33_10030

3. Phenylacetate-Coa Ligase (rxn30045_c), EC 6.2.1.30
   PACT + ATP + CoA → Phenylacetyl-CoA + PPi + AMP + 2 H+  (cytosol)
   Genes: dwd:DSCW_47150 or dba:Dbac_1405 or dalk:DSCA_28400

4. phenylacetyl-CoA:quinone oxidoreductase (rxn04999_c), EC 1.17.5.1
   2 Chinone + H2O + Phenylacetyl-CoA ⇌ Phenylglyoxylyl-CoA + 2 Quinol  (cytosol)
   Genes: azi:AzCIB_2846

5. phenylglyoxylyl-CoA hydrolase (rxn05047_c), EC 3.1.2.25
   H2O + Phenylglyoxylyl-CoA → Benzoylformate + CoA + H+  (cytosol)
   Genes: azi:AzCIB_2846

6. Caffeoyl-CoA O-methyltransferase (rxn33688_c), EC 2.1.1.104
   Caffeoyl-CoA + S-Adenosyl-L-methionine ⇌ Feruloyl-CoA + S-Adenosyl-homocysteine + H+  (cytosol)
   Genes: bce:BC4378

7. N-Benzoylglycine amidohydrolase (rxn01037_c), EC 3.5.1.32
   Hippurate + H2O ⇌ Glycine + Benzoate  (cytosol)
   Genes: bfn:OI25_4491 or labr:CHH27_11935 or lagg:B0E33_20760 or labt:FIU93_14240

8. Phenylalanine Transaminase (rxn38254_c), EC 2.6.1.1, 2.6.1.5, 2.6.1.57
   L-Glutamate + Phenylpyruvate ⇌ 2-Oxoglutarate + L-Phenylalanine  (cytosol)
   Genes: psor:RSJ16_00995 or cdc:CD196_2223 or psor:RSJ16_13295 or psor:RSJ16_01125 or psor:RSJ16_10950 or mdv:C5Q96_00430

9. Phenylpropanoate:NAD+ delta2-oxidoreductase (rxn01610_c), EC 1.3.1.31
   (E)-Cinnamate + NADH + H+ ⇌ Phenylpropanoate + NAD  (cytosol)
   Genes: ciu:G4D55_07075

10. 2-hydroxy-6-ketononotrienedioate hydrolase (rxn04604_c), EC 3.7.1.-, 3.7.1.14
   2-Hydroxy-6-ketononatrienedioate + H2O → Oxopent-4-enoate + H+ + Fumarate  (cytosol)
   Genes: age:AA314_01990

11. 2-Hydroxy-6-Oxonona-2,4-Diene-1,9-Dioate Succinylhydrolase (rxn01895_c), EC 3.7.1.-, 3.7.1.14
   2-Hydroxy-6-oxonona-2,4-diene-1,9-dioate + H2O → Succinate + H+ + Oxopent-4-enoate  (cytosol)
   Genes: age:AA314_01990

Genes: cdc:CD196_1792, pdc:CDIF630_03250, psor:RSJ16_16125, dwd:DSCW_47150, dba:Dbac_1405, dalk:DSCA_28400, psor:RSJ16_17500, vei:Veis_0353, bco:Bcell_0412, lagg:B0E33_10030, bce:BC4378, bfn:OI25_4491, labr:CHH27_11935, lagg:B0E33_20760, labt:FIU93_14240, psor:RSJ16_00995, cdc:CD196_2223, psor:RSJ16_13295, psor:RSJ16_01125, psor:RSJ16_10950, mdv:C5Q96_00430, ciu:G4D55_07075, age:AA314_01990, azi:AzCIB_2846